Viral life cycle - HIV-1 - Pantoea phytobeneficialis
KEGG pathway ppho03250
Organism: Pantoea phytobeneficialis (Prokaryotes > Bacteria > Enterobacteria > Pantoea)
The steps and any description are KEGG's general ones. This genome's genes are matched to them by orthology.
Class: Genetic Information Processing > Information processing in viruses

Genes
- CTZ24_18710: peptidylprolyl isomerase A [K03767; EC 5.2.1.8]
